A KEGG organism pathway
Organism: Mycobacterium mantenii (Prokaryotes > Bacteria > Actinomycetota > Mycobacterium)
Derived from the reference map by orthology, which does not show that the pathway is active here.

[Reactions]
Sulfatide => Galactosylceramide. Sulfatide + H2O <=> Galactosylceramide + Sulfate (R04856, EC 3.1.6.1). Catalysed by arylsulfatase: atsA_1 (MMAN_10710).

[Other genes on the map]
MMAN_01370: short-chain dehydrogenase/reductase

The pathway described above: Sphingolipid metabolism - Mycobacterium mantenii
KEGG pathway mman00600
Class: Metabolism > Lipid metabolism
